Glutathione metabolism - Alistipes sp. dk3624
KEGG pathway ald00480
Organism: Alistipes sp. dk3624 (Prokaryotes > Bacteria > Bacteroidota > Alistipes)
Derived from the reference map by orthology, which does not show that the pathway is active here.
Class: Metabolism > Metabolism of other amino acids

## Reactions
* Cys-Gly => Glycine + L-Cysteine. Cys-Gly + H2O <=> L-Cysteine + Glycine (R00899, EC 3.4.13.-). Catalysed by dipeptidase D: pepD (GFH31_05465), pepD (GFH31_05545).
* R-S-Cysteinylglycine => S-Substituted L-cysteine + Glycine. R-S-Cysteinylglycine + H2O <=> S-Substituted L-cysteine + Glycine (R04951, EC 3.4.13.-). Catalysed by dipeptidase D: pepD.
* NADP+ => NADPH. Isocitrate + NADP+ <=> 2-Oxoglutarate + CO2 + NADPH + H+ (R00267, EC 1.1.1.42). Catalysed by isocitrate dehydrogenase: GFH31_09110.
* NADP+ => NADPH. 6-Phospho-D-gluconate + NADP+ <=> D-Ribulose 5-phosphate + CO2 + NADPH + H+ (R01528, EC 1.1.1.44). Catalysed by 6-phosphogluconate dehydrogenase: gnd (GFH31_03850).
* NADP+ => NADPH. beta-D-Glucose 6-phosphate + NADP+ <=> D-Glucono-1,5-lactone 6-phosphate + NADPH + H+ (R02736, EC 1.1.1.363, 1.1.1.49). Catalysed by glucose-6-phosphate 1-dehydrogenase: zwf (GFH31_03855).
